# Exopolysaccharide biosynthesis - Neisseria sp. KEM232
KEGG pathway nek00543
Organism: Neisseria sp. KEM232 (Prokaryotes > Bacteria > Betaproteobacteria > Neisseria)
Genes are placed on KEGG's reference pathway by orthology. The organism may not use every step.
Class: Metabolism > Glycan biosynthesis and metabolism

Extracellular polysaccharides or exopolysaccharides (EPS) are diverse macromolecules synthesized by microorganisms and secreted into the surrounding environment. Major parts of biofilms for bacterial communities are formed by exopolysaccharides, such as colonic acid, alginate, Psl polysaccharide, poly-N-acetyl-glucosamine and vibrio polysaccharide. Other examples of EPSs include amylovoran and stewartan in plant-pathogenic bacteria, as well as industrially used xanthan.

Genes
cysE (CGZ77_00970): serine O-acetyltransferase [K00640; EC 2.3.1.30]
